Clusters of the STRING functional association network
Organism: Rosa chinensis

Mixed, incl. Patellin, and Magnesium ion homeostasis: A0A2P6Q6Q4, A0A2P6QD49, A0A2P6QD92, A0A2P6R7F1, A0A2P6RN46
Mixed, incl. GTP-binding protein, orthogonal bundle domain superfamily, and NMD3 family: A0A2P6PBS0, A0A2P6PBS4, A0A2P6PDC7, A0A2P6PSH8, A0A2P6PUG9, A0A2P6QER2, A0A2P6QFH0, A0A2P6QNX7, A0A2P6R1F0, EIF6-2, A0A2P6R8Z6, A0A2P6RB03, A0A2P6RF26, A0A2P6RG97, A0A2P6S7Z1, A0A2P6SLL1
Mostly uncharacterized, incl. Proteoglycan binding, and Protein of unknown function DUF1685: A0A2P6PVX0, A0A2P6Q2Z2, A0A2P6QBR2, A0A2P6R729, A0A2P6RNI6, A0A2P6RNN1, A0A2P6RQV1, A0A2P6RVJ5, A0A2P6RWB0, A0A2P6SEN7, A0A2P6SJR3
Mixed, incl. Protein of unknown function DUF1685, and Protein of unknown function DUF3675: A0A2P6PVX0, A0A2P6QBR2, A0A2P6RNI6, A0A2P6RNN1, A0A2P6RVJ5, A0A2P6SJR3
Mixed, incl. GTP-binding protein, orthogonal bundle domain superfamily, and NMD3 family: A0A2P6PBS0, A0A2P6PDC7, A0A2P6PSH8, A0A2P6PUG9, A0A2P6QER2, A0A2P6QNX7, EIF6-2, A0A2P6RB03, A0A2P6RF26, A0A2P6RG97, A0A2P6S7Z1
Mostly uncharacterized, incl. GTPase HflX, and Plant bZIP transcription factors: A0A2P6PK09, A0A2P6PM95, A0A2P6Q324, A0A2P6Q5V5, A0A2P6QJB3, A0A2P6R026, A0A2P6RBS3, A0A2P6RLS8, A0A2P6RPE5, A0A2P6RWP7, A0A2P6S2F4, A0A2P6S9N5
Mixed, incl. Plant bZIP transcription factors, and TPR and ankyrin repeat-containing protein 1: A0A2P6Q324, A0A2P6R026, A0A2P6RBS3, A0A2P6RLS8, A0A2P6RWP7
GTP-binding protein, orthogonal bundle domain superfamily, and NLE (NUC135) domain: A0A2P6PBS0, A0A2P6PDC7, A0A2P6PUG9, A0A2P6RB03, A0A2P6S7Z1
Mixed, incl. Transmembrane protein DDB_G0292058-like, and Gibberellin regulated protein: A0A2P6P4R0, A0A2P6PFJ7, A0A2P6PKB4, A0A2P6PTE8, A0A2P6Q4Q4, A0A2P6QD21, A0A2P6QYB4, A0A2P6R856, A0A2P6RII1, A0A2P6RIJ6, A0A2P6RM99, A0A2P6RTE5, A0A2P6S4M0, A0A2P6S8X8, A0A2P6SD03
Mixed, incl. Gibberellin regulated protein, and Dolichyldiphosphatase activity: A0A2P6P4R0, A0A2P6PFJ7, A0A2P6Q4Q4, A0A2P6QD21, A0A2P6R856, A0A2P6RII1, A0A2P6RM99, A0A2P6RTE5, A0A2P6S4M0, A0A2P6S8X8
Mixed, incl. Dolichyldiphosphatase activity, and Myosin II binding: A0A2P6PFJ7, A0A2P6Q4Q4, A0A2P6QD21, A0A2P6R856, A0A2P6RM99
Mixed, incl. Dephospho-CoA kinase, and Transcription factor bHLH95-like, basic helix-loop-helix domain: A0A2P6PW13, A0A2P6QHP2, A0A2P6QU78, A0A2P6QXH3, A0A2P6RJW0
Mixed, incl. Vernalization response, and DESIGUAL/Modifying wall lignin-1/2: A0A2P6P4E9, A0A2P6P793, A0A2P6P874, A0A2P6PBG4, A0A2P6PD08, A0A2P6QT53, A0A2P6R3T2, A0A2P6SFW0
Mixed, incl. TPR and ankyrin repeat-containing protein 1, and F-box-like: A0A2P6PXS6, A0A2P6Q642, A0A2P6RFR5, A0A2P6RPN5, A0A2P6SGY7
Mixed, incl. Glycosyl transferase CAP10 domain, and Eukaryotic translation initiation factor 2D: A0A2P6P1P1, A0A2P6P384, A0A2P6P3P7, A0A2P6P732, A0A2P6PAW6, A0A2P6PBC6, A0A2P6PD81, A0A2P6PK88, A0A2P6PKD4, A0A2P6PKE5, A0A2P6PKG1, A0A2P6PML1, A0A2P6PSJ9, A0A2P6Q6W0, A0A2P6QHN8, A0A2P6QHN9, A0A2P6QI95, A0A2P6QJP6, A0A2P6QS29, A0A2P6QUI7, A0A2P6QY57, A0A2P6QZA3, A0A2P6R0A0, A0A2P6R404, A0A2P6R927, A0A2P6RC53, A0A2P6RDZ7, A0A2P6RLW7, A0A2P6RT69, A0A2P6SGW0, A0A2P6SLD5, A0A2P6SN17, A0A2P6SN29, A0A2P6SPK6
Mixed, incl. Eukaryotic translation initiation factor 2D, and Cupin: A0A2P6P1P1, A0A2P6P384, A0A2P6P3P7, A0A2P6PAW6, A0A2P6PD81, A0A2P6PK88, A0A2P6PKD4, A0A2P6PKE5, A0A2P6PKG1, A0A2P6PML1, A0A2P6PSJ9, A0A2P6Q6W0, A0A2P6QHN8, A0A2P6QHN9, A0A2P6QI95, A0A2P6QS29, A0A2P6QUI7, A0A2P6QY57, A0A2P6QZA3, A0A2P6R0A0, A0A2P6R404, A0A2P6R927, A0A2P6RC53, A0A2P6RDZ7, A0A2P6RLW7, A0A2P6RT69, A0A2P6SGW0, A0A2P6SLD5, A0A2P6SN17
Mostly uncharacterized, incl. Cyclin-dependent kinase inhibitor, and UV-B-induced protein At3g17800-like: A0A2P6P1P1, A0A2P6P384, A0A2P6PAW6, A0A2P6PML1, A0A2P6PSJ9, A0A2P6QI95, A0A2P6QS29, A0A2P6QY57, A0A2P6QZA3, A0A2P6RC53, A0A2P6RT69, A0A2P6SGW0, A0A2P6SLD5, A0A2P6SN17
Mixed, incl. Lignan metabolic process, and Serine incorporator (Serinc): A0A2P6P384, A0A2P6PAW6, A0A2P6PSJ9, A0A2P6QI95, A0A2P6QY57, A0A2P6QZA3, A0A2P6RT69
NMD3 family , and Translation initiation factor 6: A0A2P6PSH8, A0A2P6QER2, A0A2P6QNX7, EIF6-2, A0A2P6RF26
Mixed, incl. Pre-PUA domain, and RNA demethylase ALKBH9B/ALKBH10B-like: A0A2P6P3P7, A0A2P6PD81, A0A2P6PK88, A0A2P6PKD4, A0A2P6PKE5, A0A2P6PKG1, A0A2P6Q6W0, A0A2P6QHN8, A0A2P6QHN9, A0A2P6R0A0, A0A2P6R404, A0A2P6R927, A0A2P6RLW7
Mixed, incl. Pre-PUA domain, and SUI1 domain superfamily: A0A2P6P3P7, A0A2P6PK88, A0A2P6PKD4, A0A2P6PKG1, A0A2P6Q6W0, A0A2P6QHN8, A0A2P6R0A0
Mixed, incl. Lipase 3 N-terminal region, and UvrB/uvrC motif: A0A2P6PC42, A0A2P6PXP9, A0A2P6QHQ7, A0A2P6S9R9, A0A2P6SN68
Mixed, incl. Cell division control protein 24, OB domain 2, and Cell division control protein 24, OB domain 3: A0A2P6PDB5, A0A2P6Q4J8, A0A2P6QAW1, A0A2P6QP56, A0A2P6QPT3, A0A2P6QR42, A0A2P6QZ05, A0A2P6QZ24, A0A2P6QZ85, A0A2P6RG08, A0A2P6SD15
Mixed, incl. Cell division control protein 24, OB domain 2, and Dymeclin: A0A2P6PDB5, A0A2P6QP56, A0A2P6QPT3, A0A2P6QR42, A0A2P6QZ85, A0A2P6SD15
Mixed, incl. NGP1NT (NUC091) domain, and NOG, C-terminal: A0A2P6PBS4, A0A2P6QFH0, A0A2P6R1F0, A0A2P6R8Z6, A0A2P6SLL1
Mixed, incl. RING domain-containing protein NIP1/2-like, and Response to sodium phosphate: A0A2P6Q587, A0A2P6Q9R3, A0A2P6QA40, A0A2P6QP75, A0A2P6QRC0, A0A2P6RLK6, A0A2P6SMZ2
Mixed, incl. Cyclin-dependent kinase inhibitor, and Phosphatidylserine binding: A0A2P6PIQ5, A0A2P6PTN3, A0A2P6PUF1, A0A2P6PZG2, A0A2P6Q9L6, A0A2P6QP73, A0A2P6R3L4, A0A2P6RHH2, A0A2P6S7T7, A0A2P6S7X9, A0A2P6SCD2
Mixed, incl. Cyclin-dependent kinase inhibitor, and At4g08330-like: A0A2P6PIQ5, A0A2P6PTN3, A0A2P6PUF1, A0A2P6QP73, A0A2P6R3L4, A0A2P6S7T7
Mixed, incl. Lipid droplet, and Caleosin-related: A0A2P6PFP0, A0A2P6Q065, A0A2P6QRD5, A0A2P6QWL0, A0A2P6R6V2, A0A2P6RZV8
Mixed, incl. Chloroplast mRNA modification, and MORF/ORRM1/DAG-like: A0A2P6P661, A0A2P6R024, A0A2P6R7L9, A0A2P6RHB8, A0A2P6SD34
Mostly uncharacterized, incl. Protein of unknown function (DUF3339), and Factor of DNA methylation 1-5/IDN2: A0A2P6P1J6, A0A2P6P4V1, A0A2P6P5I5, A0A2P6P738, A0A2P6PCT6, A0A2P6PDH9, A0A2P6PDZ1, A0A2P6PEA7, A0A2P6PGA6, A0A2P6PMD4, A0A2P6PRC7, A0A2P6PZK4, A0A2P6Q4C3, A0A2P6Q5M1, A0A2P6Q6G6, A0A2P6Q7N7, A0A2P6QDQ2, A0A2P6QGF7, A0A2P6QGZ2, A0A2P6QHI4, A0A2P6QI74, A0A2P6QL90, A0A2P6QLX5, A0A2P6QM09, A0A2P6QP98, A0A2P6QTK0, A0A2P6QU76, A0A2P6R998, A0A2P6RA72, A0A2P6RBQ8, A0A2P6RBS8, A0A2P6RBT3, A0A2P6RD50, A0A2P6RFW8, A0A2P6RPV3, A0A2P6RQS7, A0A2P6RUC9, A0A2P6RVI1, A0A2P6RXI7, A0A2P6RXP6, A0A2P6S0U6, A0A2P6S398, A0A2P6S3I2, A0A2P6S3I4, A0A2P6S6G8, A0A2P6S6I5, A0A2P6S6I8, A0A2P6S7E8, A0A2P6S7F3, A0A2P6S9Q8, A0A2P6SG07, A0A2P6SGZ1, A0A2P6SI06, A0A2P6SMU7, A0A2P6SQ75
Mostly uncharacterized, incl. Protein of unknown function (DUF3339), and Factor of DNA methylation 1-5/IDN2: A0A2P6P1J6, A0A2P6P4V1, A0A2P6P5I5, A0A2P6P738, A0A2P6PCT6, A0A2P6PDH9, A0A2P6PDZ1, A0A2P6PEA7, A0A2P6PMD4, A0A2P6PRC7, A0A2P6PZK4, A0A2P6Q5M1, A0A2P6Q6G6, A0A2P6Q7N7, A0A2P6QDQ2, A0A2P6QGF7, A0A2P6QGZ2, A0A2P6QHI4, A0A2P6QI74, A0A2P6QL90, A0A2P6QLX5, A0A2P6QM09, A0A2P6QP98, A0A2P6QTK0, A0A2P6QU76, A0A2P6RBQ8, A0A2P6RBS8, A0A2P6RBT3, A0A2P6RD50, A0A2P6RFW8, A0A2P6RPV3, A0A2P6RQS7, A0A2P6RUC9, A0A2P6RVI1, A0A2P6RXI7, A0A2P6S0U6, A0A2P6S398, A0A2P6S3I2, A0A2P6S3I4, A0A2P6S6G8, A0A2P6S6I5, A0A2P6S6I8, A0A2P6S7F3, A0A2P6S9Q8, A0A2P6SGZ1, A0A2P6SI06, A0A2P6SMU7, A0A2P6SQ75
Mostly uncharacterized, incl. Factor of DNA methylation 1-5/IDN2, and Protein of unknown function (DUF3339): A0A2P6P1J6, A0A2P6P4V1, A0A2P6P5I5, A0A2P6P738, A0A2P6PCT6, A0A2P6PDH9, A0A2P6PDZ1, A0A2P6PEA7, A0A2P6PMD4, A0A2P6PRC7, A0A2P6PZK4, A0A2P6Q5M1, A0A2P6Q6G6, A0A2P6Q7N7, A0A2P6QDQ2, A0A2P6QGF7, A0A2P6QGZ2, A0A2P6QHI4, A0A2P6QI74, A0A2P6QL90, A0A2P6QLX5, A0A2P6QM09, A0A2P6QP98, A0A2P6QTK0, A0A2P6QU76, A0A2P6RBT3, A0A2P6RD50, A0A2P6RFW8, A0A2P6RPV3, A0A2P6RQS7, A0A2P6RUC9, A0A2P6RVI1, A0A2P6RXI7, A0A2P6S0U6, A0A2P6S398, A0A2P6S3I4, A0A2P6S6I5, A0A2P6S6I8, A0A2P6SGZ1, A0A2P6SI06, A0A2P6SMU7, A0A2P6SQ75
Mostly uncharacterized, incl. Factor of DNA methylation 1-5/IDN2, and Protein of unknown function (DUF3339): A0A2P6P4V1, A0A2P6P5I5, A0A2P6P738, A0A2P6PCT6, A0A2P6PDH9, A0A2P6PEA7, A0A2P6PMD4, A0A2P6PRC7, A0A2P6PZK4, A0A2P6Q5M1, A0A2P6Q6G6, A0A2P6Q7N7, A0A2P6QDQ2, A0A2P6QGF7, A0A2P6QGZ2, A0A2P6QHI4, A0A2P6QL90, A0A2P6QLX5, A0A2P6QM09, A0A2P6QP98, A0A2P6QTK0, A0A2P6RBT3, A0A2P6RD50, A0A2P6RPV3, A0A2P6RUC9, A0A2P6RVI1, A0A2P6RXI7, A0A2P6S0U6, A0A2P6S398, A0A2P6S3I4, A0A2P6S6I5, A0A2P6SGZ1, A0A2P6SI06, A0A2P6SMU7, A0A2P6SQ75
Mostly uncharacterized, incl. Protein of unknown function (DUF3339), and Negative regulation of cell growth: A0A2P6P4V1, A0A2P6P738, A0A2P6PCT6, A0A2P6PEA7, A0A2P6PZK4, A0A2P6Q5M1, A0A2P6Q6G6, A0A2P6Q7N7, A0A2P6QDQ2, A0A2P6QGF7, A0A2P6QHI4, A0A2P6QM09, A0A2P6QP98, A0A2P6QTK0, A0A2P6RBT3, A0A2P6RD50, A0A2P6RPV3, A0A2P6RUC9, A0A2P6RVI1, A0A2P6RXI7, A0A2P6S0U6, A0A2P6S398, A0A2P6S3I4, A0A2P6S6I5, A0A2P6SI06, A0A2P6SQ75
Mostly uncharacterized, incl. Protein of unknown function (DUF3339), and Transcription factor VOZ1/VOZ2: A0A2P6P4V1, A0A2P6P738, A0A2P6PCT6, A0A2P6PEA7, A0A2P6Q5M1, A0A2P6Q6G6, A0A2P6Q7N7, A0A2P6QDQ2, A0A2P6QHI4, A0A2P6QM09, A0A2P6QP98, A0A2P6QTK0, A0A2P6RBT3, A0A2P6RD50, A0A2P6RUC9, A0A2P6RXI7, A0A2P6S0U6, A0A2P6S3I4, A0A2P6S6I5, A0A2P6SI06, A0A2P6SQ75
Mostly uncharacterized, incl. Protein of unknown function (DUF3339), and Beta-oxidation of pristanoyl-CoA: A0A2P6PCT6, A0A2P6PEA7, A0A2P6Q5M1, A0A2P6Q7N7, A0A2P6QDQ2, A0A2P6QTK0, A0A2P6RD50, A0A2P6S0U6, A0A2P6S3I4, A0A2P6S6I5, A0A2P6SI06, A0A2P6SQ75
Mixed, incl. Beta-oxidation of pristanoyl-CoA, and Mitochondrial Uncoupling: A0A2P6PEA7, A0A2P6Q5M1, A0A2P6QTK0, A0A2P6RD50, A0A2P6S0U6, A0A2P6SQ75
Mixed, incl. Protein of unknown function (DUF3339), and XH domain: A0A2P6PCT6, A0A2P6Q7N7, A0A2P6QDQ2, A0A2P6S6I5, A0A2P6SI06
Mixed, incl. Inositol tetrakisphosphate phosphatase activity, and Protein of unknown function (DUF3339): A0A2P6P4V1, A0A2P6P738, A0A2P6QHI4, A0A2P6QM09, A0A2P6QP98, A0A2P6RBT3
